Pathway: Homologous recombination - Kineothrix sp. MB12-C1
KEGG pathway kib03440
Organism: Kineothrix sp. MB12-C1 (Prokaryotes > Bacteria > Clostridia > Kineothrix)
Derived from the reference map by orthology, which does not show that the pathway is active here.
Only part of this genome's gene assignments is listed here.
Class: Genetic Information Processing > Replication and repair

Homologous recombination (HR) is essential for the accurate repair of DNA double-strand breaks (DSBs), potentially lethal lesions. HR takes place in the late S-G2 phase of the cell cycle and involves the generation of a single-stranded region of DNA, followed by strand invasion, formation of a Holliday junction, DNA synthesis using the intact strand as a template, branch migration and resolution. It is investigated that RecA/Rad51 family proteins play a central role. The breast cancer susceptibility protein Brca2 and the RecQ helicase BLM (Bloom syndrome mutated) are tumor suppressors that maintain genome integrity, at least in part, through HR.

## Genes
dnaB (RBB56_07755): replicative DNA helicase [K02314; EC 5.6.2.3]
dnaG (RBB56_14780): DNA primase [K02316; EC 2.7.7.101]
polA (RBB56_17685): DNA polymerase I [K02335; EC 2.7.7.7]
dnaN (RBB56_09395): DNA polymerase III subunit beta [K02338; EC 2.7.7.7]
holA (RBB56_14240): DNA polymerase III subunit delta [K02340; EC 2.7.7.7]
RBB56_08725: DNA polymerase III subunit [K02341; EC 2.7.7.7]
dnaX (RBB56_08080): DNA polymerase III subunit gamma/tau [K02343; EC 2.7.7.7]
RBB56_14370: exonuclease SbcCD subunit D [K03547]
ruvB (RBB56_00770): holliday junction DNA helicase RuvB [K03551; EC 5.6.2.4]
recA (RBB56_01065): recombination protein RecA [K03553]
RBB56_12075: ATP-dependent RecD-like DNA helicase [K03581; EC 3.1.11.5]
recO (RBB56_16375): DNA repair protein RecO (recombination protein O) [K03584]
recF (RBB56_09405): DNA replication and repair protein RecF [K03629]
recN (RBB56_01175): DNA repair protein RecN (Recombination protein N) [K03631]
recQ (RBB56_14610): ATP-dependent DNA helicase RecQ [K03654; EC 5.6.2.4]
priA (RBB56_15365): primosomal protein N' (replication factor Y) (superfamily II helicase) [K04066; EC 5.6.2.4]
recR (RBB56_08070): recombination protein RecR [K06187]
recJ (RBB56_15355): single-stranded-DNA-specific exonuclease [K07462; EC 3.1.-.-]
addA (RBB56_13475): ATP-dependent helicase/nuclease subunit A [K16898; EC 5.6.2.4, 3.1.-.-]
addB (RBB56_13470): ATP-dependent helicase/nuclease subunit B [K16899; EC 5.6.2.4, 3.1.-.-]
